# Nutrient uptake > nitrogen assimilation > aspartate aminotransferase

Organism: Cucumis sativus
Source: MapMan bin assignment (MapMan store resource 536)

Genes assigned to this bin (4):
- csav3_3g047470
- csav3_2g032340
- csav3_4g027010
- csav3_1g013270

Identifier: 25.1.6
Parent bin: Nutrient uptake > nitrogen assimilation
